Type II secretion/Type IV pili in Bacteriovorax stolpii DSM 12778

Genome GCF_002872415.1 (Bdellovibrionota); 13 of 27 orthologous groups present.

- GspC, Type II secretion system/type IV pili GspC/PulC/PilP protein, contains PDZ domain (COG3031): C0V70_RS07580 (WP_102243262.1, 473 aa)
- GspD, Type II/type III secretion systems/type IV pilus secretin GspD/PulD/PilQ/YscC/InvG/EscC/HrcC,GspD/ SctC family (COG1450): C0V70_RS00975 (WP_102241998.1, 497 aa), C0V70_RS07575 (WP_102243261.1, 840 aa)
- GspE, Type II secretion system/type IV pilus assembly ATPase GspE/PulE/PilB (COG2804): C0V70_RS00640 (WP_102241931.1, 558 aa), C0V70_RS07570 (WP_133566767.1, 579 aa)
- GspF, Type II secretion system/type IV pilus membrane platform protein GspF/PulF/PilC (COG1459): C0V70_RS00650 (WP_102241933.1, 406 aa), C0V70_RS07565 (WP_102243259.1, 404 aa)
- GspL, Type II secretion system/type IV pilus alignment protein GspL/PulL/PilM (COG4972): C0V70_RS00680 (WP_102241939.1, 369 aa), C0V70_RS07535 (WP_102243253.1, 525 aa)
- GspM, Type II secretion system/type IV pilus alignment protein GspM/PulM/PilN (COG3166): C0V70_RS00685 (WP_102241940.1, 204 aa)
- GspO, Type II secretion system/type IV prepilin peptidase GspO/PulO/PilD (COG1989): C0V70_RS00675 (WP_102241938.1, 197 aa)
- GspO, Type II secretion system/type IV prepilin peptidase GspO/PulO/PilD (COG2165): C0V70_RS00655 (WP_102241934.1, 180 aa), C0V70_RS07550 (WP_102243256.1, 178 aa), C0V70_RS07555 (WP_102243257.1, 248 aa), C0V70_RS07560 (WP_102243258.1, 170 aa), C0V70_RS17660 (WP_102245187.1, 532 aa)
- ComE, Type II secretion system/DNA uptake membrane channel ComE/HofQ (COG4796): C0V70_RS00700 (WP_158649512.1, 595 aa)
- PulJ, Type II secretion system protein PulJ/XcpW (COG4795): C0V70_RS07545 (WP_158649612.1, 302 aa)
- PilO, Type II secretion system/type IV pilus alignment protein PilO (COG3167): C0V70_RS00690 (WP_102241941.1, 216 aa)
- PilF, Type IV pilus assembly pilotin PilF, contains TPR repeats (COG3063): C0V70_RS02170 (WP_102242225.1, 281 aa), C0V70_RS10725 (WP_102243857.1, 354 aa), C0V70_RS12525 (WP_102244202.1, 447 aa)
- PilT, Type IV pilus retraction ATPase PilT/PilU (COG2805): C0V70_RS00645 (WP_102241932.1, 382 aa), C0V70_RS12975 (WP_102244288.1, 361 aa)
Not found in this genome: EpsS (COG6003), FimT (COG4970), GspN (COG6001), GspS (COG6002), FimV (COG3170), PilA (COG4969), PilE (COG4968), PilJ (COG6004), PilV (COG4967), PilW (COG4966), PilX (COG4726), PilY1 (COG3419), PilX2 (COG6006), PilY2 (COG6005)
